# Kaposi sarcoma-associated herpesvirus infection - Mirounga leonina (Southern elephant seal)
KEGG pathway mlx05167
Organism: Mirounga leonina (Southern elephant seal) (Eukaryotes > Animals > Mammals > Carnivora)
Genes are placed on KEGG's reference pathway by orthology. The organism may not use every step.
Class: Human Diseases > Infectious disease: viral

Kaposi sarcoma-associated herpesvirus (KSHV), also known as human herpesvirus 8 (HHV-8), is the most recently identified human tumor virus, and is associated with the pathogenesis of Kaposi's sarcoma (KS), primary effusion lymphoma (PEL), and Multicentric Castleman's disease (MCD). Like all other herpesviruses, KSHV displays two modes of life cycle, latency and lytic replication, which are characterized by the patterns of viral gene expression. Genes expressed in latency (LANA, v-cyclin, v-FLIP, Kaposins A, B and C and viral miRNAs) are mainly thought to facilitate the establishment of life long latency in its host and survival against the host innate, and adaptive immune surveillance mechanisms. Among the viral proteins shown to be expressed during lytic replication are potent signaling molecules such as vGPCR, vIL6, vIRFs, vCCLs, K1 and K15, which have been implicated experimentally in the angiogenic and inflammatory phenotype observed in KS lesions. Several of these latent viral and lytic proteins are known to transform host cells, linking KSHV with the development of severe human malignancies.

Interactions and regulation (reference wiring, genes placed by orthology)
- TLR3 activates TICAM1.
- TICAM1 activates TRAF3.
- TRAF3 activates the complex of TBK1 + IKBKE.
- The complex of TBK1 + IKBKE activates IRF7 and IRF3 by phosphorylation.
- IRF7 indirectly activates IRF7 and the complex of IRF7 + IRF3.
- IRF7 induces expression of 117998991 [IFNA] group (117998991 [IFNA], 117998992 [IFNA], 117998993 [IFNA], 117999009 [IFNA]).
- The complex of IRF7 + IRF3 activates EP300/CREBBP.
- EP300/CREBBP induces expression of IFNB1.
- IRF3 indirectly activates IRF3.
- IRF3 activates EP300/CREBBP.
- IFNB1 group (IFNB1, 117998991 [IFNA], 117998992 [IFNA], 117998993 [IFNA], 117999009 [IFNA]) activates IFNAR1/IFNAR2.
- IFNAR1/IFNAR2 activates JAK1 and TYK2.
- JAK1 activates the complex of STAT2 + STAT1.
- The complex of STAT2 + STAT1 binds IRF9.
- IRF9 induces expression of IRF7 and EIF2AK2.
- TYK2 activates the complex of STAT2 + STAT1.
- FAS activates FADD.
- FADD activates CASP8.
- CASP8 activates BID.
- BID activates BAX and BAK1.
- BAK1 indirectly activates 118012283 [CYC]/118019630 [CYC]/118020883 [CYC].
- 118012283 [CYC]/118019630 [CYC]/118020883 [CYC] indirectly activates BAX.
- 118012283 [CYC]/118019630 [CYC]/118020883 [CYC] activates CASP9.
- CASP9 activates CASP3.
- MAPK11 group (MAPK11, MAPK12, MAPK13, MAPK14) binds MAP2K6 and MAPKAPK2.
- MAPKAPK2 inhibits ZFP36 by phosphorylation.
- ZFP36 indirectly activates IL6 and CSF2.
- MAP2K6 binds MAPKAPK2.
- MAPK11 group activates MAPKAPK2 by phosphorylation.
- TNFRSF1A activates TRADD.
- TRADD activates TRAF2.
- TRAF2 activates CHUK/IKBKB/IKBKG.
- CHUK/IKBKB/IKBKG activates 118002835 [NFKBIA]/118002880 [NFKBIA] by phosphorylation.
- NFKB1/RELA dissociates from 118002835 [NFKBIA]/118002880 [NFKBIA].
- The complex of ATG14 + PIK3C3 + BECN2/BECN1 activates MAP1LC3A group (MAP1LC3A, MAP1LC3C, MAP1LC3B, 118011081 [MAP1LC]).
- ATG3 activates MAP1LC3A group.
- TP53 induces expression of CDKN1A.
- CDKN1A inhibits CDK4/CDK6.
- CDK4/CDK6 phosphorylates RB1.
- RB1 dissociates from E2F1/E2F2/E2F3.
- GNB1 group (GNB1, GNB2, GNB3, GNB4, GNB5, GNG2, GNG3, GNG4, GNG5, GNG7, GNG8, GNG10, GNG11, GNG14, GNG12, GNG13, GNGT1, GNGT2, 118009573 [GNG5], 118010631 [GNG5], 118001310 [GNG10], 118022245 [GNG10], 118003372 [GNG11]) activates PIK3CG/PIK3R6/PIK3R5 and HRAS/KRAS/NRAS.
- HRAS/KRAS/NRAS activates RAF1.
- RAF1 activates MAP2K1/MAP2K2 by phosphorylation.
- MAP2K1/MAP2K2 activates MAPK3/MAPK1 by phosphorylation.
- MAPK3/MAPK1 activates HIF1A and FOS/JUN by phosphorylation.
- HIF1A induces expression of VEGFA and FGF2.
- FOS/JUN induces expression of PDGFB, VEGFA, ANGPT2 and FGF2.
- PIK3CG/PIK3R6/PIK3R5 indirectly activates PREX1.
- PREX1 activates RAC1/118018155 [RAC1].
- RAC1/118018155 [RAC1] indirectly activates MAPK8/MAPK9/118010368 [JNK].
- MAPK8/MAPK9/118010368 [JNK] activates NFKB1/RELA.
- NFKB1/RELA induces expression of IL6, CXCL8 and FGF2.
- SYK activates HRAS/KRAS/NRAS, PIK3CB group (PIK3CB, PIK3CA, PIK3CD, PIK3R2, PIK3R1, PIK3R3) and PLCG2.
- PIK3CB group activates Phosphatidylinositol-3,4,5-trisphosphate.
- Phosphatidylinositol-3,4,5-trisphosphate activates AKT1/AKT3/AKT2.
- AKT1/AKT3/AKT2 indirectly activates MTOR.
- AKT1/AKT3/AKT2 activates CHUK/IKBKB/IKBKG by phosphorylation.
- 118002835 [NFKBIA]/118002880 [NFKBIA] dissociates from NFKB1/RELA.
- PLCG2 activates D-myo-Inositol 1,4,5-trisphosphate and Diacylglycerol.
- D-myo-Inositol 1,4,5-trisphosphate activates ITPR1/ITPR2/ITPR3.
- ITPR1/ITPR2/ITPR3 activates Calcium cation.
- Calcium cation activates CALM3 group (CALM3, CALM1, CALML4, CALM2, CALML6, CALML3, 118012486 [CALM], 118016596 [CALM], 118020691 [CALM], 118021903 [CALM]).
- CALM3 group binds PPP3CB group (PPP3CB, PPP3CC, PPP3CA, PPP3R1, PPP3R2).
- PPP3CB group activates NFATC1 group (NFATC1, NFATC2, NFATC3, NFATC4) by dephosphorylation.
- NFATC1 group induces expression of RCAN1 and FGF2.
- PLCG1 activates D-myo-Inositol 1,4,5-trisphosphate and Diacylglycerol.
- MAP2K4/MAP2K7 activates MAPK8/MAPK9/118010368 [JNK].
- MAPK8/MAPK9/118010368 [JNK] activates FOS/JUN by phosphorylation.
- IL6ST activates JAK2.
- JAK2 activates STAT3.
- GSK3B inhibits CTNNB1 by phosphorylation.
- CTNNB1 activates TCF7 group (TCF7, TCF7L1, TCF7L2, LEF1).
- TCF7 group induces expression of JUN, CREB1, CCND1 and MYC.

Genes
- PIK3C3 (118004647): phosphatidylinositol 3-kinase catalytic subunit type 3 [K00914; EC 2.7.1.137]
- PIK3CB (118004424): phosphatidylinositol 4,5-bisphosphate 3-kinase catalytic subunit beta isoform [K00922; EC 2.7.1.153]
- PIK3CA (118006556): phosphatidylinositol 4,5-bisphosphate 3-kinase catalytic subunit alpha isoform [K00922; EC 2.7.1.153]
- PIK3CD (118020028): phosphatidylinositol 4,5-bisphosphate 3-kinase catalytic subunit delta isoform isoform X1 [K00922; EC 2.7.1.153]
- PLCG1 (118011488): 1-phosphatidylinositol 4,5-bisphosphate phosphodiesterase gamma-1 isoform X1 [K01116; EC 3.1.4.11]
- CDK4 (118008659): cyclin-dependent kinase 4 isoform X1 [K02089; EC 2.7.11.22]
- CDK6 (118020759): cyclin-dependent kinase 6 [K02091; EC 2.7.11.22]
- CTNNB1 (118002288): catenin beta-1 [K02105]
- BAX (117998245): apoptosis regulator BAX isoform X1 [K02159]
- CALM3 (117998176): calmodulin-3 [K02183]
- CALM1 (118002566): calmodulin-1 [K02183]
- CALML4 (118003137): LOW QUALITY PROTEIN: calmodulin-like protein 4 [K02183]
- CALM2 (118008161): calmodulin-2 [K02183]
- 118012486: calmodulin-like [K02183]
- 118016596: calmodulin-1-like [K02183]
- CALML6 (118019658): calmodulin-like protein 6 [K02183]
- 118020691: calmodulin-1-like [K02183]
- CALML3 (118021620): calmodulin-like protein 3 [K02183]
- 118021903: calmodulin-like [K02183]
- CASP3 (118010074): caspase-3 isoform X1 [K02187; EC 3.4.22.56]
- FADD (118016168): FAS-associated death domain protein [K02373]
- NFKB1 (118027047): nuclear factor NF-kappa-B p105 subunit isoform X1 [K02580]
- TCF7 (118016638): transcription factor 7 isoform X1 [K02620]
- PIK3R2 (118006042): phosphatidylinositol 3-kinase regulatory subunit beta [K02649]
- PIK3R1 (118016863): phosphatidylinositol 3-kinase regulatory subunit alpha isoform X1 [K02649]
- PIK3R3 (118019468): phosphatidylinositol 3-kinase regulatory subunit gamma [K02649]
- HRAS (118016228): GTPase HRas isoform X1 [K02833]
- UBA52 (118005000): ubiquitin-60S ribosomal protein L40 [K02927]
- 118007173: ubiquitin-large subunit ribosomal protein L40e [K02927]
- RPS27A (118008118): ubiquitin-40S ribosomal protein S27a [K02977]
- 118009288: ubiquitin-small subunit ribosomal protein S27Ae [K02977]
- 118010205: ubiquitin-small subunit ribosomal protein S27Ae [K02977]
- 118016711: ubiquitin-small subunit ribosomal protein S27Ae [K02977]
- 118019470: ubiquitin-small subunit ribosomal protein S27Ae [K02977]
- GSK3B (118007057): glycogen synthase kinase-3 beta isoform X1 [K03083; EC 2.7.11.26]
- TNFRSF1A (118025746): tumor necrosis factor receptor superfamily member 1A isoform X1 [K03158]
- TRADD (118023691): tumor necrosis factor receptor type 1-associated DEATH domain protein isoform X1 [K03171]
- TRAF2 (118017503): TNF receptor-associated factor 2 [K03173; EC 2.3.2.27]
- TRAF3 (118002595): TNF receptor-associated factor 3 isoform X1 [K03174]
- C3 (118004908): complement C3 [K03990]
- 118005228: C-C chemokine receptor type 1-like [K04176]
- CCR3 (118005347): C-C chemokine receptor type 3 [K04178]
- CCR4 (117999603): C-C chemokine receptor type 4 [K04179]
- 118004927: C-C chemokine receptor type 5 [K04180]
- CCR8 (117999671): C-C chemokine receptor type 8 [K04183]
- GNG14 (118005796): putative guanine nucleotide-binding protein G(I)/G(S)/G(O) subunit gamma-14 [K04347]
- GNG12 (118019289): guanine nucleotide-binding protein G(I)/G(S)/G(O) subunit gamma-12 [K04347]
- PPP3CB (118021556): serine/threonine-protein phosphatase 2B catalytic subunit beta isoform isoform X1 [K04348; EC 3.1.3.16]
- PPP3CC (118022080): serine/threonine-protein phosphatase 2B catalytic subunit gamma isoform isoform X1 [K04348; EC 3.1.3.16]
- PPP3CA (118027044): serine/threonine-protein phosphatase 2B catalytic subunit alpha isoform isoform X1 [K04348; EC 3.1.3.16]
- RAF1 (118005431): RAF proto-oncogene serine/threonine-protein kinase isoform X1 [K04366; EC 2.7.11.1]
- MAP2K1 (118003336): dual specificity mitogen-activated protein kinase kinase 1 isoform X1 [K04368; EC 2.7.12.2]
- MAP2K2 (118004882): dual specificity mitogen-activated protein kinase kinase 2 [K04369; EC 2.7.12.2]
- MAPK3 (117999637): mitogen-activated protein kinase 3 isoform X1 [K04371; EC 2.7.11.24]
- MAPK1 (117999826): mitogen-activated protein kinase 1 isoform X1 [K04371; EC 2.7.11.24]
- MYC (118015212): myc proto-oncogene protein [K04377]
- FOS (118002212): proto-oncogene c-Fos [K04379]
- FAS (118012958): tumor necrosis factor receptor superfamily member 6 [K04390]
- RAC1 (117999338): ras-related C3 botulinum toxin substrate 1 isoform X1 [K04392]
- 118018155: LOW QUALITY PROTEIN: ras-related C3 botulinum toxin substrate 1-like [K04392]
- CASP8 (118012152): caspase-8 isoform X1 [K04398; EC 3.4.22.61]
- CASP9 (118019979): caspase-9 isoform X1 [K04399; EC 3.4.22.62]
- MAP2K4 (118000083): dual specificity mitogen-activated protein kinase kinase 4 isoform X1 [K04430; EC 2.7.12.2]
- MAP2K7 (118005180): dual specificity mitogen-activated protein kinase kinase 7 isoform X1 [K04431; EC 2.7.12.2]
- MAP2K6 (118024329): dual specificity mitogen-activated protein kinase kinase 6 isoform X1 [K04433; EC 2.7.12.2]
- 118010368: mitogen-activated protein kinase 10 isoform X1 [K04440; EC 2.7.11.24]
- MAPK8 (118022776): mitogen-activated protein kinase 8 isoform X1 [K04440; EC 2.7.11.24]
- MAPK9 (118026506): mitogen-activated protein kinase 9 isoform X1 [K04440; EC 2.7.11.24]
- MAPK11 (117997742): mitogen-activated protein kinase 11 isoform X1 [K04441; EC 2.7.11.24]
- MAPK12 (117997743): mitogen-activated protein kinase 12 [K04441; EC 2.7.11.24]
- MAPK13 (118001095): mitogen-activated protein kinase 13 [K04441; EC 2.7.11.24]
- MAPK14 (118001265): mitogen-activated protein kinase 14 isoform X1 [K04441; EC 2.7.11.24]
- MAPKAPK2 (118014249): MAP kinase-activated protein kinase 2 isoform X1 [K04443; EC 2.7.11.1]
- NFATC1 (118004651): nuclear factor of activated T-cells, cytoplasmic 1 isoform X1 [K04446]
- JAK2 (118026348): tyrosine-protein kinase JAK2 isoform X1 [K04447; EC 2.7.10.2]
- JUN (118019356): transcription factor AP-1 [K04448]
- TP53 (118000034): cellular tumor antigen p53 [K04451]
- AKT1 (118002024): RAC-alpha serine/threonine-protein kinase [K04456; EC 2.7.11.1]
- AKT3 (118014553): RAC-gamma serine/threonine-protein kinase isoform X1 [K04456; EC 2.7.11.1]
- AKT2 (118022658): RAC-beta serine/threonine-protein kinase isoform X1 [K04456; EC 2.7.11.1]
- CHUK (118024839): inhibitor of nuclear factor kappa-B kinase subunit alpha isoform X1 [K04467; EC 2.7.11.10]
- TCF7L1 (118007920): transcription factor 7-like 1 isoform X1 [K04490]
- TCF7L2 (118026323): transcription factor 7-like 2 isoform X1 [K04491]
- LEF1 (118027079): lymphoid enhancer-binding factor 1 isoform X1 [K04492]
- EP300 (117998639): histone acetyltransferase p300 isoform X1 [K04498; EC 2.3.1.48]
- CREBBP (118021774): CREB-binding protein isoform X1 [K04498; EC 2.3.1.48]
- CCND1 (118016166): G1/S-specific cyclin-D1 [K04503]
- GNB1 (118020099): guanine nucleotide-binding protein G(I)/G(S)/G(T) subunit beta-1 [K04536]
- GNB2 (117999428): guanine nucleotide-binding protein G(I)/G(S)/G(T) subunit beta-2 [K04537]
- GNB4 (118006633): guanine nucleotide-binding protein subunit beta-4 [K04538]
- GNB5 (118003742): guanine nucleotide-binding protein subunit beta-5 [K04539]
- GNG3 (118015951): guanine nucleotide-binding protein G(I)/G(S)/G(O) subunit gamma-3 [K04540]
- GNG4 (118012933): guanine nucleotide-binding protein G(I)/G(S)/G(O) subunit gamma-4 [K04541]
- 118009573: guanine nucleotide-binding protein G(I)/G(S)/G(O) subunit gamma-5 [K04542]
- 118010631: guanine nucleotide-binding protein G(I)/G(S)/G(O) subunit gamma-5 [K04542]
- GNG5 (118019223): guanine nucleotide-binding protein G(I)/G(S)/G(O) subunit gamma-5 [K04542]
- GNG7 (118005543): guanine nucleotide-binding protein G(I)/G(S)/G(O) subunit gamma-7 [K04543]
- GNG8 (117998037): guanine nucleotide-binding protein G(I)/G(S)/G(O) subunit gamma-8 [K04544]
- 118001310: guanine nucleotide-binding protein G(I)/G(S)/G(O) subunit gamma-10 [K04545]
- GNG10 (118017819): guanine nucleotide-binding protein G(I)/G(S)/G(O) subunit gamma-10 [K04545]
- 118022245: guanine nucleotide-binding protein G(I)/G(S)/G(O) subunit gamma-10 [K04545]
- 118003372: guanine nucleotide-binding protein G(I)/G(S)/G(O) subunit gamma-11 [K04546]
- GNG11 (118020767): guanine nucleotide-binding protein G(I)/G(S)/G(O) subunit gamma-11 [K04546]
- GNG13 (118021679): guanine nucleotide-binding protein G(I)/G(S)/G(O) subunit gamma-13 [K04547]
- GNGT1 (118020768): guanine nucleotide-binding protein G(T) subunit gamma-T1 [K04548]
- GNGT2 (118024789): guanine nucleotide-binding protein G(I)/G(S)/G(O) subunit gamma-T2 [K04549]
- STAT3 (118024910): signal transducer and activator of transcription 3 isoform X1 [K04692]
- IRF9 (118003729): interferon regulatory factor 9 isoform X1 [K04693]
- BID (118025823): BH3-interacting domain death agonist isoform X1 [K04726]
- 118002835: NF-kappa-B inhibitor alpha [K04734]
- 118002880: NF-kappa-B inhibitor alpha [K04734]
- RELA (118016059): transcription factor p65 [K04735]
- ITPR1 (118005236): inositol 1,4,5-trisphosphate receptor type 1 isoform X1 [K04958]
- ITPR2 (118025560): inositol 1,4,5-trisphosphate receptor type 2 isoform X1 [K04959]
- ITPR3 (118001326): inositol 1,4,5-trisphosphate receptor type 3 isoform X1 [K04960]
- IL6ST (118016794): interleukin-6 receptor subunit beta isoform X1 [K05060]
- IFNAR1 (118018831): interferon alpha/beta receptor 1 [K05130]
- IFNAR2 (118018829): interferon alpha/beta receptor 2 isoform X1 [K05131]
- IFNGR1 (118000839): LOW QUALITY PROTEIN: interferon gamma receptor 1 [K05132]
- TLR3 (118010049): toll-like receptor 3 isoform X1 [K05401]
- IL6 (118020856): interleukin-6 [K05405]
- TBK1 (118008624): serine/threonine-protein kinase TBK1 isoform X1 [K05410; EC 2.7.11.10]
- IRF3 (117998287): interferon regulatory factor 3 isoform X1 [K05411]
- CD86 (118007039): T-lymphocyte activation antigen CD86 isoform X1 [K05413]
- 117998991: interferon alpha [K05414]
- 117998992: interferon alpha [K05414]
- 117998993: interferon alpha [K05414]
- 117999009: interferon alpha [K05414]
- IFNB1 (117998994): interferon beta [K05415]
- CSF2 (118017173): granulocyte-macrophage colony-stimulating factor [K05427]
- VEGFA (118001628): vascular endothelial growth factor A [K05448]
- ANGPT2 (118010108): angiopoietin-2 isoform X1 [K05466]
- SRC (118011463): proto-oncogene tyrosine-protein kinase Src [K05704; EC 2.7.10.2]
- TICAM1 (118005289): TIR domain-containing adapter molecule 1 [K05842]
- LYN (118014834): tyrosine-protein kinase Lyn isoform X1 [K05854; EC 2.7.10.2]
- SYK (118026369): tyrosine-protein kinase SYK [K05855; EC 2.7.10.2]
- PLCG2 (118023528): 1-phosphatidylinositol 4,5-bisphosphate phosphodiesterase gamma-2 [K05859; EC 3.1.4.11]
- CREB1 (118012101): cyclic AMP-responsive element-binding protein 1 isoform X1 [K05870]
- PPP3R1 (118008037): calcineurin subunit B type 1 [K06268]
- PPP3R2 (118017875): calcineurin subunit B type 2 [K06268]
- ICAM1 (118005126): intercellular adhesion molecule 1 [K06490]
- RB1 (118009434): retinoblastoma-associated protein [K06618]
- E2F3 (117997457): transcription factor E2F3 isoform X1 [K06620]
- CDKN1A (118000822): cyclin-dependent kinase inhibitor 1 [K06625]
- 118000898: MHC class I antigen [K06751]
- 118026501: MHC class I antigen [K06751]
- 118026743: MHC class I antigen [K06751]
- 118027349: MHC class I antigen [K06751]
- 118027378: MHC class I antigen [K06751]
- MTOR (118020008): serine/threonine-protein kinase mTOR isoform X1 [K07203; EC 2.7.11.1]
- IKBKB (118009921): inhibitor of nuclear factor kappa-B kinase subunit beta isoform X1 [K07209; EC 2.7.11.10]
- IKBKG (118014480): NF-kappa-B essential modulator isoform X1 [K07210]
- IKBKE (118014127): inhibitor of nuclear factor kappa-B kinase subunit epsilon isoform X1 [K07211; EC 2.7.11.10]
- GNB3 (118025725): guanine nucleotide-binding protein G(I)/G(S)/G(T) subunit beta-3 isoform X1 [K07825]
- GNG2 (118002589): guanine nucleotide-binding protein G(I)/G(S)/G(O) subunit gamma-2 [K07826]
- KRAS (118025572): GTPase KRas isoform X1 [K07827]
- NRAS (118000495): GTPase NRas [K07828]
- HIF1A (118002352): hypoxia-inducible factor 1-alpha isoform X1 [K08268]
- BECN2 (118014586): LOW QUALITY PROTEIN: beclin-2 [K08334]
- BECN1 (118024937): beclin-1 isoform X1 [K08334]
- ATG3 (118007107): ubiquitin-like-conjugating enzyme ATG3 [K08343]
- 118012283: cytochrome c [K08738]
- 118019630: cytochrome c [K08738]
- 118020883: cytochrome c [K08738]
- UBB (118016792): polyubiquitin-B [K08770]
- HCK (118011341): tyrosine-protein kinase HCK isoform X1 [K08893; EC 2.7.10.2]
- E2F2 (118019895): transcription factor E2F2 isoform X1 [K09389]
- IRF7 (118016222): interferon regulatory factor 7 [K09447]
- CXCL8 (118010458): interleukin-8 [K10030]
- CLEC2B (118025681): C-type lectin domain family 2 member B [K10071]
- 118011081: microtubule-associated proteins 1A/1B light chain 3B-like [K10435]
- MAP1LC3A (118011399): microtubule-associated proteins 1A/1B light chain 3A [K10435]
- MAP1LC3C (118014550): microtubule-associated proteins 1A/1B light chain 3C [K10435]
- MAP1LC3B (118023484): microtubule-associated proteins 1A/1B light chain 3B [K10435]
- JAK1 (118019316): tyrosine-protein kinase JAK1 [K11217; EC 2.7.10.2]
- TYK2 (118004956): non-receptor tyrosine-protein kinase TYK2 isoform X1 [K11219; EC 2.7.10.2]
- STAT1 (118012204): signal transducer and activator of transcription 1-alpha/beta [K11220]
- STAT2 (118008707): signal transducer and activator of transcription 2 isoform X1 [K11221]
- PTGS2 (118013715): prostaglandin G/H synthase 2 [K11987; EC 1.14.99.1]
- PREX1 (118023944): phosphatidylinositol-3,4,5-trisphosphate-dependent Rac exchanger 1 protein [K12365]
- BAK1 (118000738): bcl-2 homologous antagonist/killer isoform X1 [K14021]
- ZFP36 (118022672): mRNA decay activator protein ZFP36 [K15308]
- EIF2AK2 (118007769): interferon-induced, double-stranded RNA-activated protein kinase isoform X1 [K16195; EC 2.7.11.1]
- NFATC2 (118023976): nuclear factor of activated T-cells, cytoplasmic 2 isoform X1 [K17332]
- NFATC3 (118023644): nuclear factor of activated T-cells, cytoplasmic 3 isoform X1 [K17333]
- NFATC4 (118003690): nuclear factor of activated T-cells, cytoplasmic 4 isoform X1 [K17334]
- PDGFB (117998664): platelet-derived growth factor subunit B isoform X1 [K17386]
- E2F1 (118011049): LOW QUALITY PROTEIN: transcription factor E2F1 [K17454]
- ATG14 (118002179): beclin 1-associated autophagy-related key regulator [K17889]
- RCAN1 (118018849): calcipressin-1 isoform X1 [K17901]
- FGF2 (118022565): LOW QUALITY PROTEIN: fibroblast growth factor 2 [K18497]
- PIK3CG (118020625): phosphatidylinositol 4,5-bisphosphate 3-kinase catalytic subunit gamma isoform isoform X1 [K21289; EC 2.7.1.153]
- PIK3R6 (118000062): phosphoinositide 3-kinase regulatory subunit 6 isoform X1 [K21290]
- PIK3R5 (118000064): phosphoinositide 3-kinase regulatory subunit 5 isoform X1 [K21290]
- 118007104: cell surface glycoprotein CD200 receptor [K21668]
